Lipoprotein biosynthesis (diacylglyceryl transfer) in Longimonas halophila

Class: Protein modification. Proteins placed by automatic annotation (unreviewed entries).

Member: phosphatidylglycerol--prolipoprotein diacylglyceryl transferase (EC 2.5.1.145). Genes: lgt (CRI93_13535, A0A2H3NIN8), lgt (CRI93_12455, A0A2H3NIT3)
  L-cysteinyl-[prolipoprotein] + a 1,2-diacyl-sn-glycero-3-phospho-(1'-sn-glycerol) = an S-1,2-diacyl-sn-glyceryl-L-cysteinyl-[prolipoprotein] + sn-glycerol 1-phosphate + H(+) [RHEA:56712]
